Glycosylphosphatidylinositol-anchor biosynthesis in Bellilinea caldifistulae

Class: Glycolipid biosynthesis. Proteins placed by automatic annotation (unreviewed entries).

Other members. Genes: AC812_09855 (A0A0P6XJX8)
